L-lysine degradation via saccharopine pathway in Stagnimonas aquatica

Class: Amino-acid degradation. Proteins placed by automatic annotation (unreviewed entries).

Sub-pathway: glutaryl-CoA from L-lysine
Step 6 of 6: dihydrolipoyllysine-residue succinyltransferase (EC 2.3.1.61). Genes: odhB (ED208_09700, A0A3N0V9M1)
  N(6)-[(R)-dihydrolipoyl]-L-lysyl-[protein] + succinyl-CoA = N(6)-[(R)-S(8)-succinyldihydrolipoyl]-L-lysyl-[protein] + CoA [RHEA:15213]
